Organism: Ostreococcus lucimarinus
Source: MapMan bin assignment (Mercator4 X4, Ensembl Plants 39)

Genes assigned to this bin (1):
- OSTLU_14089 (predicted protein)

MapMan bin: Vesicle trafficking > SNARE target membrane recognition and fusion complexes > R-type SNARE longin components > YKT6-type protein
Identifier: 22.8.5.2
Parent bin: Vesicle trafficking > SNARE target membrane recognition and fusion complexes > R-type SNARE longin components
